Peptidoglycan biosynthesis in Puniceibacterium antarcticum

Class: Cell wall biogenesis. Proteins placed by automatic annotation (unreviewed entries).

Member: D-alanine--D-alanine ligase (EC 6.3.2.4). Genes: ddl (P775_27650, A0A2G8QWT6)
  2 D-alanine + ATP = D-alanyl-D-alanine + ADP + phosphate + H(+) [RHEA:11224]
Member: UDP-N-acetylmuramate dehydrogenase (EC 1.3.1.98). Genes: murB (P775_27655, A0A2G8QWS0)
  UDP-N-acetyl-alpha-D-muramate + NADP(+) = UDP-N-acetyl-3-O-(1-carboxyvinyl)-alpha-D-glucosamine + NADPH + H(+) [RHEA:12248]
Member: glutamate racemase (EC 5.1.1.3). Genes: murI (P775_14400, A0A2G8RCW7)
  L-glutamate = D-glutamate [RHEA:12813]
Member: UDP-N-acetylmuramoyl-L-alanine--D-glutamate ligase (EC 6.3.2.9). Genes: murD (P775_17910, A0A2G8RA69)
  UDP-N-acetyl-alpha-D-muramoyl-L-alanine + D-glutamate + ATP = UDP-N-acetyl-alpha-D-muramoyl-L-alanyl-D-glutamate + ADP + phosphate + H(+) [RHEA:16429]
Member: UDP-N-acetylglucosamine 1-carboxyvinyltransferase (EC 2.5.1.7). Genes: murA (P775_07240, A0A2G8RIG0)
  phosphoenolpyruvate + UDP-N-acetyl-alpha-D-glucosamine = UDP-N-acetyl-3-O-(1-carboxyvinyl)-alpha-D-glucosamine + phosphate [RHEA:18681]
Member: UDP-N-acetylmuramate--L-alanine ligase (EC 6.3.2.8). Genes: murC (P775_27665, A0A2G8QWR5), murC (P775_01455, A0A2G8RKQ8)
  UDP-N-acetyl-alpha-D-muramate + L-alanine + ATP = UDP-N-acetyl-alpha-D-muramoyl-L-alanine + ADP + phosphate + H(+) [RHEA:23372]
Member: UDP-N-acetylmuramoyl-L-alanyl-D-glutamate--2,6-diaminopimelate ligase (EC 6.3.2.13). Genes: murE (P775_17890, A0A2G8RA53)
  UDP-N-acetyl-alpha-D-muramoyl-L-alanyl-D-glutamate + meso-2,6-diaminopimelate + ATP = UDP-N-acetyl-alpha-D-muramoyl-L-alanyl-gamma-D-glutamyl-meso-2,6-diaminopimelate + ADP + phosphate + H(+) [RHEA:23676]
Member: peptidoglycan glycosyltransferase (EC 2.4.99.28). Genes: P775_08655 (A0A2G8RHM0), mrdB (P775_05390, A0A2G8RIJ9), mtgA (P775_02420, A0A2G8RJV9), P775_02575 (A0A2G8RJZ9)
  [GlcNAc-(1->4)-Mur2Ac(oyl-L-Ala-gamma-D-Glu-L-Lys-D-Ala-D-Ala)](n)-di-trans,octa-cis-undecaprenyl diphosphate + beta-D-GlcNAc-(1->4)-Mur2Ac(oyl-L-Ala-gamma-D-Glu-L-Lys-D-Ala-D-Ala)-di-trans,octa-cis-undecaprenyl diphosphate = [GlcNAc-(1->4)-Mur2Ac(oyl-L-Ala-gamma-D-Glu-L-Lys-D-Ala-D-Ala)](n+1)-di-trans,octa-cis-undecaprenyl diphosphate + di-trans,octa-cis-undecaprenyl diphosphate + H(+) [RHEA:23708]
Member: UDP-N-acetylmuramoyl-tripeptide--D-alanyl-D-alanine ligase (EC 6.3.2.10). Genes: murF (P775_17895, A0A2G8RA81)
  D-alanyl-D-alanine + UDP-N-acetyl-alpha-D-muramoyl-L-alanyl-gamma-D-glutamyl-meso-2,6-diaminopimelate + ATP = UDP-N-acetyl-alpha-D-muramoyl-L-alanyl-gamma-D-glutamyl-meso-2,6-diaminopimeloyl-D-alanyl-D-alanine + ADP + phosphate + H(+) [RHEA:28374]
Member: phospho-N-acetylmuramoyl-pentapeptide-transferase (EC 2.7.8.13). Genes: mraY (P775_17900, A0A2G8RBE8)
  UDP-N-acetyl-alpha-D-muramoyl-L-alanyl-gamma-D-glutamyl-meso-2,6-diaminopimeloyl-D-alanyl-D-alanine + di-trans,octa-cis-undecaprenyl phosphate = di-trans,octa-cis-undecaprenyl diphospho-N-acetyl-alpha-D-muramoyl-L-alanyl-D-glutamyl-meso-2,6-diaminopimeloyl-D-alanyl-D-alanine + UMP [RHEA:28386]
Member: undecaprenyldiphospho-muramoylpentapeptide beta-N-acetylglucosaminyltransferase (EC 2.4.1.227). Genes: murG (P775_27670, A0A2G8QWT7)
  di-trans,octa-cis-undecaprenyl diphospho-N-acetyl-alpha-D-muramoyl-L-alanyl-D-glutamyl-meso-2,6-diaminopimeloyl-D-alanyl-D-alanine + UDP-N-acetyl-alpha-D-glucosamine = di-trans,octa-cis-undecaprenyl diphospho-[N-acetyl-alpha-D-glucosaminyl-(1->4)]-N-acetyl-alpha-D-muramoyl-L-alanyl-D-glutamyl-meso-2,6-diaminopimeloyl-D-alanyl-D-alanine + UDP + H(+) [RHEA:31227]
Other members. Genes: murJ (P775_22010, A0A2G8R965), P775_21395 (A0A2G8R991), P775_21925 (A0A2G8R9B3), P775_19960 (A0A2G8RA18), P775_19955 (A0A2G8RA37), murJ (P775_17505, A0A2G8RBB3), P775_20050 (A0A2G8RBB7), P775_19365 (A0A2G8RBD9), P775_15645 (A0A2G8RCG7), P775_14155 (A0A2G8RDA7), P775_13215 (A0A2G8RDT8), P775_02095 (A0A2G8RJP0), P775_02085 (A0A2G8RJW0)
